One subsystem of EMBL GEMs Fructobacillus fructosus KCTC 3544 DSM 20349, a genome-scale metabolic model of Fructobacillus fructosus KCTC 3544 DSM 20349: 84 reactions and 23 genes.
The model file names no subsystems; reactions are grouped by the subsystem or pathway that their identifiers have in BiGG, VMH, KEGG or MetaCyc, so a group may be only a fragment of its pathway.

1. 3-oxoacyl-[acyl-carrier-protein] reductase (n-C4:0), EC 1.1.1.100
   Acetoacetyl-ACP + H+ + NADPH <-> (3R)-3-Hydroxyacyl-[acyl-carrier protein] + NADP+  (cytosol)
   Genes: WP_010691053.1

2. 3-hydroxyacyl-[acyl-carrier-protein] dehydratase (n-C4:0), EC 4.2.1.58
   (3R)-3-Hydroxyacyl-[acyl-carrier protein] -> But-2-enoyl-[acyl-carrier protein] + H2O  (cytosol)
   Genes: fabZ [WP_010691059_1]

3. Enoyl-[acyl-carrier-protein] reductase (NADH) (n-C4:0), EC 2.3.1.-
   But-2-enoyl-[acyl-carrier protein] + H+ + NADH -> Butyryl-ACP (n-C4:0ACP) + NAD+  (cytosol)
   Genes: WP_056995032.1

4. 3-oxoacyl-[acyl-carrier-protein] synthase (n-C6:0), EC 2.3.1.86
   Butyryl-ACP (n-C4:0ACP) + H+ + Malonyl-[acyl-carrier protein] -> 3-Oxohexanoyl-[acyl-carrier protein] + Acyl carrier protein + CO2  (cytosol)
   Genes: WP_010691048.1 or WP_010691055.1

5. 3-oxoacyl-[acyl-carrier-protein] reductase (n-C6:0), EC 2.3.1.86
   3-Oxohexanoyl-[acyl-carrier protein] + H+ + NADPH <-> (R)-3-Hydroxyhexanoyl-[acyl-carrier protein] + NADP+  (cytosol)
   Genes: WP_010691053.1

6. 3-hydroxyacyl-[acyl-carrier-protein] dehydratase (n-C6:0), EC 4.2.1.59
   (R)-3-Hydroxyhexanoyl-[acyl-carrier protein] -> H2O + Trans-Hex-2-enoyl-[acyl-carrier protein]  (cytosol)
   Genes: fabZ [WP_010691059_1]

7. Enoyl-[acyl-carrier-protein] reductase (NADH) (n-C6:0), EC 2.3.1.-
   H+ + NADH + Trans-Hex-2-enoyl-[acyl-carrier protein] -> Hexanoyl-ACP (n-C6:0ACP) + NAD+  (cytosol)
   Genes: WP_056995032.1

8. 3-oxoacyl-[acyl-carrier-protein] synthase (n-C8:0), EC 2.3.1.86
   H+ + Hexanoyl-ACP (n-C6:0ACP) + Malonyl-[acyl-carrier protein] -> 3-Oxooctanoyl-[acyl-carrier protein] + Acyl carrier protein + CO2  (cytosol)
   Genes: WP_010691048.1 or WP_010691055.1

9. 3-oxoacyl-[acyl-carrier-protein] reductase (n-C8:0), EC 2.3.1.86
   3-Oxooctanoyl-[acyl-carrier protein] + H+ + NADPH <-> (R)-3-Hydroxyoctanoyl-[acyl-carrier protein] + NADP+  (cytosol)
   Genes: WP_010691053.1

10. 3-hydroxyacyl-[acyl-carrier-protein] dehydratase (n-C8:0), EC 4.2.1.59
   (R)-3-Hydroxyoctanoyl-[acyl-carrier protein] -> H2O + Trans-Oct-2-enoyl-[acyl-carrier protein]  (cytosol)
   Genes: fabZ [WP_010691059_1]

11. Enoyl-[acyl-carrier-protein] reductase (NADH) (n-C8:0), EC 2.3.1.-
   H+ + NADH + Trans-Oct-2-enoyl-[acyl-carrier protein] -> NAD+ + Octanoyl-ACP (n-C8:0ACP)  (cytosol)
   Genes: WP_056995032.1

12. 3-oxoacyl-[acyl-carrier-protein] synthase (n-C10:0), EC 2.3.1.86
   H+ + Malonyl-[acyl-carrier protein] + Octanoyl-ACP (n-C8:0ACP) -> 3-Oxodecanoyl-[acyl-carrier protein] + Acyl carrier protein + CO2  (cytosol)
   Genes: WP_010691048.1 or WP_010691055.1

13. 3-oxoacyl-[acyl-carrier-protein] reductase (n-C10:0), EC 2.3.1.86
   3-Oxodecanoyl-[acyl-carrier protein] + H+ + NADPH <-> (R)-3-Hydroxydecanoyl-[acyl-carrier protein] + NADP+  (cytosol)
   Genes: WP_010691053.1

14. 3-hydroxyacyl-[acyl-carrier-protein] dehydratase (n-C10:0), EC 4.2.1.59
   (R)-3-Hydroxydecanoyl-[acyl-carrier protein] -> H2O + Trans-Dec-2-enoyl-[acyl-carrier protein]  (cytosol)
   Genes: fabZ [WP_010691059_1]

15. Enoyl-[acyl-carrier-protein] reductase (NADH) (n-C10:0), EC 2.3.1.-
   H+ + NADH + Trans-Dec-2-enoyl-[acyl-carrier protein] -> Decanoyl-ACP (n-C10:0ACP) + NAD+  (cytosol)
   Genes: WP_056995032.1

16. 3-oxoacyl-[acyl-carrier-protein] synthase (n-C12:0), EC 2.3.1.86
   Decanoyl-ACP (n-C10:0ACP) + H+ + Malonyl-[acyl-carrier protein] -> 3-Oxododecanoyl-[acyl-carrier protein] + Acyl carrier protein + CO2  (cytosol)
   Genes: WP_010691048.1 or WP_010691055.1

17. 3-oxoacyl-[acyl-carrier-protein] reductase (n-C12:0), EC 2.3.1.86
   3-Oxododecanoyl-[acyl-carrier protein] + H+ + NADPH <-> (R)-3-Hydroxydodecanoyl-[acyl-carrier protein] + NADP+  (cytosol)
   Genes: WP_010691053.1

18. 3-hydroxyacyl-[acyl-carrier-protein] dehydratase (n-C12:0), EC 4.2.1.59
   (R)-3-Hydroxydodecanoyl-[acyl-carrier protein] -> H2O + Trans-Dodec-2-enoyl-[acyl-carrier protein]  (cytosol)
   Genes: fabZ [WP_010691059_1]

19. Enoyl-[acyl-carrier-protein] reductase (NADH) (n-C12:0), EC 2.3.1.-
   H+ + NADH + Trans-Dodec-2-enoyl-[acyl-carrier protein] -> Dodecanoyl-ACP (n-C12:0ACP) + NAD+  (cytosol)
   Genes: WP_056995032.1

20. 3-oxoacyl-[acyl-carrier-protein] synthase (n-C14:0), EC 2.3.1.86
   Dodecanoyl-ACP (n-C12:0ACP) + H+ + Malonyl-[acyl-carrier protein] -> 3-Oxotetradecanoyl-[acyl-carrier protein] + Acyl carrier protein + CO2  (cytosol)
   Genes: WP_010691048.1 or WP_010691055.1

21. 3-oxoacyl-[acyl-carrier-protein] reductase (n-C14:0), EC 2.3.1.86
   3-Oxotetradecanoyl-[acyl-carrier protein] + H+ + NADPH <-> (R)-3-Hydroxytetradecanoyl-[acyl-carrier protein] + NADP+  (cytosol)
   Genes: WP_010691053.1

22. 3-hydroxyacyl-[acyl-carrier-protein] dehydratase (n-C14:0), EC 4.2.1.59
   (R)-3-Hydroxytetradecanoyl-[acyl-carrier protein] -> H2O + Trans-Tetradec-2-enoyl-[acyl-carrier protein]  (cytosol)
   Genes: fabZ [WP_010691059_1]

23. Enoyl-[acyl-carrier-protein] reductase (NADH) (n-C14:0), EC 2.3.1.-
   H+ + NADH + Trans-Tetradec-2-enoyl-[acyl-carrier protein] -> Myristoyl-ACP (n-C14:0ACP) + NAD+  (cytosol)
   Genes: WP_056995032.1

24. 3-oxoacyl-[acyl-carrier-protein] synthase (n-C16:0), EC 2.3.1.86
   H+ + Malonyl-[acyl-carrier protein] + Myristoyl-ACP (n-C14:0ACP) -> 3-Oxohexadecanoyl-[acyl-carrier protein] + Acyl carrier protein + CO2  (cytosol)
   Genes: WP_010691048.1 or WP_010691055.1

25. 3-oxoacyl-[acyl-carrier-protein] reductase (n-C16:0), EC 2.3.1.86
   3-Oxohexadecanoyl-[acyl-carrier protein] + H+ + NADPH <-> R-3-hydroxypalmitoyl-[acyl-carrier protein] + NADP+  (cytosol)
   Genes: WP_010691053.1

26. 3-hydroxyacyl-[acyl-carrier-protein] dehydratase (n-C16:0), EC 4.2.1.59
   R-3-hydroxypalmitoyl-[acyl-carrier protein] -> H2O + Trans-Hexadec-2-enoyl-[acyl-carrier protein]  (cytosol)
   Genes: fabZ [WP_010691059_1]

27. Enoyl-[acyl-carrier-protein] reductase (NADH) (n-C16:0), EC 1.3.1.9
   H+ + NADH + Trans-Hexadec-2-enoyl-[acyl-carrier protein] -> NAD+ + Palmitoyl-ACP (n-C16:0ACP)  (cytosol)
   Genes: WP_056995032.1

28. 3-oxoacyl-[acyl-carrier-protein] synthase (n-C18:0), EC 2.3.1.41
   H+ + Malonyl-[acyl-carrier protein] + Palmitoyl-ACP (n-C16:0ACP) -> 3-Oxooctadecanoyl-[acyl-carrier protein] + Acyl carrier protein + CO2  (cytosol)
   Genes: WP_010691048.1 or WP_010691055.1

29. 3-oxoacyl-[acyl-carrier-protein] reductase (n-C18:0), EC 1.1.1.100
   3-Oxooctadecanoyl-[acyl-carrier protein] + H+ + NADPH <-> (R)-3-Hydroxyoctadecanoyl-[acyl-carrier protein] + NADP+  (cytosol)
   Genes: WP_010691053.1

30. 3-hydroxyacyl-[acyl-carrier-protein] dehydratase (n-C18:0), EC 4.2.1.61
   (R)-3-Hydroxyoctadecanoyl-[acyl-carrier protein] -> H2O + Trans-octadec-2-enoyl-[acyl-carrier protein]  (cytosol)
   Genes: fabZ [WP_010691059_1]

31. Enoyl-[acyl-carrier-protein] reductase (NADH) (n-C18:0), EC 1.3.1.9
   H+ + NADH + Trans-octadec-2-enoyl-[acyl-carrier protein] -> NAD+ + Octadecanoyl-ACP (n-C18:0ACP)  (cytosol)
   Genes: WP_056995032.1

32. Acyl-[acyl-carrier-protein] synthetase (n-C14:0), EC 6.2.1.20
   Acyl carrier protein + ATP + Tetradecanoate (n-C14:0) -> AMP + Myristoyl-ACP (n-C14:0ACP) + Diphosphate  (cytosol)

33. Acyl-[acyl-carrier-protein] synthetase  (n-C16:1)
   Acyl carrier protein + ATP + Hexadecenoate (n-C16:1) -> AMP + Cis-hexadec-9-enoyl-[acyl-carrier protein] (n-C16:1) + Diphosphate  (cytosol)

34. 3-oxoacyl-[acyl-carrier-protein] synthase (n-C18:1), EC 2.3.1.179
   H+ + Cis-hexadec-9-enoyl-[acyl-carrier protein] (n-C16:1) + Malonyl-[acyl-carrier protein] -> 3-oxo-cis-vacc-11-enoyl-[acyl-carrier protein] + Acyl carrier protein + CO2  (cytosol)
   Genes: WP_010691048.1 or WP_010691055.1

35. 3-oxoacyl-[acyl-carrier-protein] reductase (n-C18:1), EC 1.1.1.100
   3-oxo-cis-vacc-11-enoyl-[acyl-carrier protein] + H+ + NADPH -> (R)-3-hydroxy-cis-vacc-11-enoyl-[acyl-carrier protein] + NADP+  (cytosol)
   Genes: WP_010691053.1

36. 3-hydroxyacyl-[acyl-carrier-protein] dehydratase (n-C18:1), EC 4.2.1.61
   (R)-3-hydroxy-cis-vacc-11-enoyl-[acyl-carrier protein] -> H2O + Trans-3-cis-11-vacceoyl-[acyl-carrier protein]  (cytosol)
   Genes: fabZ [WP_010691059_1]

37. Enoyl-[acyl-carrier-protein] reductase (NADH) (n-C18:1), EC 1.3.1.9
   H+ + NADH + Trans-3-cis-11-vacceoyl-[acyl-carrier protein] -> NAD+ + Cis-octadec-11-enoyl-[acyl-carrier protein] (n-C18:1)  (cytosol)
   Genes: WP_056995032.1

38. Acyl-[acyl-carrier-protein] synthetase  (n-C18:1)
   Acyl carrier protein + ATP + Octadecenoate (n-C18:1) -> AMP + Cis-octadec-11-enoyl-[acyl-carrier protein] (n-C18:1) + Diphosphate  (cytosol)

39. Acyl-[acyl-carrier-protein] synthetase  (n-C18:0), EC 6.2.1.20
   Acyl carrier protein + ATP + Octadecanoate (n-C18:0) -> AMP + Octadecanoyl-ACP (n-C18:0ACP) + Diphosphate  (cytosol)

40. Acyl-[acyl-carrier-protein] synthetase  (n-C12:0), EC 6.2.1.
   Acyl carrier protein + ATP + Dodecanoate (n-C12:0) -> AMP + Dodecanoyl-ACP (n-C12:0ACP) + Diphosphate  (cytosol)

41. Trans-2-decenoyl-ACP isomerase
   Trans-Dec-2-enoyl-[acyl-carrier protein] <-> Cis-dec-3-enoyl-[acyl-carrier protein] (n-C10:1)  (cytosol)

42. 3-oxoacyl-[acyl-carrier-protein] synthase (n-C12:1), EC 2.3.1.41
   Cis-dec-3-enoyl-[acyl-carrier protein] (n-C10:1) + H+ + Malonyl-[acyl-carrier protein] -> 3-oxo-cis-dodec-5-enoyl-[acyl-carrier protein] + Acyl carrier protein + CO2  (cytosol)
   Genes: WP_010691048.1 or WP_010691055.1

43. 3-oxoacyl-[acyl-carrier-protein] reductase (n-C12:1), EC 1.1.1.100
   3-oxo-cis-dodec-5-enoyl-[acyl-carrier protein] + H+ + NADPH -> (R)-3-hydroxy-cis-dodec-5-enoyl-[acyl-carrier protein] + NADP+  (cytosol)
   Genes: WP_010691053.1

44. 3-hydroxyacyl-[acyl-carrier-protein] dehydratase (n-C12:1), EC 4.2.1.61
   (R)-3-hydroxy-cis-dodec-5-enoyl-[acyl-carrier protein] -> H2O + Trans-3-cis-5-dodecenoyl-[acyl-carrier protein]  (cytosol)
   Genes: fabZ [WP_010691059_1]

45. Enoyl-[acyl-carrier-protein] reductase (NADH) (n-C12:1), EC 1.3.1.9
   H+ + NADH + Trans-3-cis-5-dodecenoyl-[acyl-carrier protein] -> Cis-dodec-5-enoyl-[acyl-carrier protein] (n-C12:1) + NAD+  (cytosol)
   Genes: WP_056995032.1

46. 3-oxoacyl-[acyl-carrier-protein] synthase (n-C14:1), EC 2.3.1.41
   Cis-dodec-5-enoyl-[acyl-carrier protein] (n-C12:1) + H+ + Malonyl-[acyl-carrier protein] -> 3-oxo-cis-myristol-7-eoyl-[acyl-carrier protein] + Acyl carrier protein + CO2  (cytosol)
   Genes: WP_010691048.1 or WP_010691055.1

47. 3-oxoacyl-[acyl-carrier-protein] reductase (n-C14:1), EC 1.1.1.100
   3-oxo-cis-myristol-7-eoyl-[acyl-carrier protein] + H+ + NADPH -> (R)-3-hydroxy-cis-myristol-7-eoyl-[acyl-carrier protein] + NADP+  (cytosol)
   Genes: WP_010691053.1

48. 3-hydroxyacyl-[acyl-carrier-protein] dehydratase (n-C14:1), EC 4.2.1.61
   (R)-3-hydroxy-cis-myristol-7-eoyl-[acyl-carrier protein] -> H2O + Trans-3-cis-7-myristoleoyl-[acyl-carrier protein]  (cytosol)
   Genes: fabZ [WP_010691059_1]

49. Enoyl-[acyl-carrier-protein] reductase (NADH) (n-C14:1), EC 1.3.1.9
   H+ + NADH + Trans-3-cis-7-myristoleoyl-[acyl-carrier protein] -> NAD+ + Cis-tetradec-7-enoyl-[acyl-carrier protein] (n-C14:1)  (cytosol)
   Genes: WP_056995032.1

50. 3-oxoacyl-[acyl-carrier-protein] synthase (n-C16:1), EC 2.3.1.41
   H+ + Malonyl-[acyl-carrier protein] + Cis-tetradec-7-enoyl-[acyl-carrier protein] (n-C14:1) -> 3-oxo-cis-palm-9-eoyl-[acyl-carrier protein] + Acyl carrier protein + CO2  (cytosol)
   Genes: WP_010691048.1 or WP_010691055.1

51. 3-oxoacyl-[acyl-carrier-protein] reductase (n-C16:1), EC 1.1.1.100
   3-oxo-cis-palm-9-eoyl-[acyl-carrier protein] + H+ + NADPH -> (R)-3-hydroxy-cis-palm-9-eoyl-[acyl-carrier protein] + NADP+  (cytosol)
   Genes: WP_010691053.1

52. 3-hydroxyacyl-[acyl-carrier-protein] dehydratase (n-C16:1), EC 4.2.1.61
   (R)-3-hydroxy-cis-palm-9-eoyl-[acyl-carrier protein] -> H2O + Trans-3-cis-9-palmitoleoyl-[acyl-carrier protein]  (cytosol)
   Genes: fabZ [WP_010691059_1]

53. Enoyl-[acyl-carrier-protein] reductase (NADH) (n-C16:1), EC 1.3.1.9
   H+ + NADH + Trans-3-cis-9-palmitoleoyl-[acyl-carrier protein] -> Cis-hexadec-9-enoyl-[acyl-carrier protein] (n-C16:1) + NAD+  (cytosol)
   Genes: WP_056995032.1

54. D-alanine-D-alanine ligase (reversible), EC 6.3.2.4
   2 D-Alanine + ATP <-> ADP + D-Alanyl-D-alanine + H+ + Phosphate  (cytosol)
   Genes: AABI07_RS05230 [WP_010690434_1]

55. UDP-N-acetylmuramoyl-L-alanyl-D-glutamyl-meso-2,6-diaminopimeloyl-D-alanyl-D-alanine synthetase, EC 6.3.2.10
   D-Alanyl-D-alanine + ATP + UDP-N-acetylmuramoyl-L-alanyl-D-gamma-glutamyl-meso-2,6-diaminopimelate -> ADP + H+ + Phosphate + UDP-N-acetylmuramoyl-L-alanyl-D-glutamyl-meso-2,6-diaminopimeloyl-D-alanyl-D-alanine  (cytosol)
   Genes: WP_056995040.1

56. Phospho-N-acetylmuramoyl-pentapeptide-transferase (meso-2,6-diaminopimelate), EC 2.7.8.13
   Undecaprenyl phosphate + UDP-N-acetylmuramoyl-L-alanyl-D-glutamyl-meso-2,6-diaminopimeloyl-D-alanyl-D-alanine -> Undecaprenyl-diphospho-N-acetylmuramoyl-L-alanyl-D-glutamyl-meso-2,6-diaminopimeloyl-D-alanyl-D-alanine + UMP  (cytosol)
   Genes: mraY [WP_010691557_1]

57. UDP-N-acetylglucosamine-N-acetylmuramyl-(pentapeptide)pyrophosphoryl-undecaprenol N-acetylglucosamine transferase, EC 2.4.1.227
   UDP-N-acetyl-D-glucosamine + Undecaprenyl-diphospho-N-acetylmuramoyl-L-alanyl-D-glutamyl-meso-2,6-diaminopimeloyl-D-alanyl-D-alanine -> H+ + Undecaprenyl-diphospho-N-acetylmuramoyl-(N-acetylglucosamine)-L-ala-D-glu-meso-2,6-diaminopimeloyl-D-ala-D-ala + UDP  (cytosol)
   Genes: WP_010691554.1

58. Fatty-acid-CoA ligase (tetradecenoate transport via vectoral Co-A coupling)
   ATP [cytosol] + CoA [cytosol] + H+ [periplasm] + Tetradecenoate (n-C14:1) [periplasm] -> AMP [cytosol] + H+ [cytosol] + Diphosphate [cytosol] + Tetradecenoyl-CoA (n-C14:1CoA) [cytosol]

59. Fatty-acid-CoA thioesterase (tetradecenoate)
   H2O + Tetradecenoyl-CoA (n-C14:1CoA) -> CoA + H+ + Tetradecenoate (n-C14:1)  (cytosol)

60. Fatty-acid-CoA ligase (hexadecenoate transport via vectoral Co-A coupling)
   ATP [cytosol] + CoA [cytosol] + H+ [periplasm] + Hexadecenoate (n-C16:1) [periplasm] -> AMP [cytosol] + H+ [cytosol] + Hexadecenoyl-CoA (n-C16:1CoA) [cytosol] + Diphosphate [cytosol]

61. Fatty-acid-CoA thioesterase (hexadecenoate)
   H2O + Hexadecenoyl-CoA (n-C16:1CoA) -> CoA + H+ + Hexadecenoate (n-C16:1)  (cytosol)

62. Glucosamine-1-phosphate N-acetyltransferase, EC 2.3.1.157
   Acetyl-CoA + D-Glucosamine 1-phosphate -> N-Acetyl-D-glucosamine 1-phosphate + CoA + H+  (cytosol)
   Genes: WP_010017801.1

63. UDP-N-acetylglucosamine diphosphorylase, EC 2.7.7.23
   N-Acetyl-D-glucosamine 1-phosphate + H+ + UTP -> Diphosphate + UDP-N-acetyl-D-glucosamine  (cytosol)
   Genes: WP_010017801.1

64. UDP-N-acetylglucosamine 1-carboxyvinyltransferase, EC 2.5.1.7
   Phosphoenolpyruvate + UDP-N-acetyl-D-glucosamine -> Phosphate + UDP-N-acetyl-3-O-(1-carboxyvinyl)-D-glucosamine  (cytosol)
   Genes: WP_010692106.1

65. UDP-N-acetylenolpyruvoylglucosamine reductase, EC 1.3.1.98
   H+ + NADPH + UDP-N-acetyl-3-O-(1-carboxyvinyl)-D-glucosamine -> NADP+ + UDP-N-acetylmuramate  (cytosol)
   Genes: WP_010017529.1

66. UDP-N-acetylmuramoyl-L-alanine synthetase, EC 6.3.2.8
   L-Alanine + ATP + UDP-N-acetylmuramate -> ADP + H+ + Phosphate + UDP-N-acetylmuramoyl-L-alanine  (cytosol)
   Genes: WP_010692050.1

67. UDP-N-acetylmuramoyl-L-alanyl-D-glutamate synthetase, EC 6.3.2.9
   ATP + D-Glutamate + UDP-N-acetylmuramoyl-L-alanine -> ADP + H+ + Phosphate + UDP-N-acetylmuramoyl-L-alanyl-D-glutamate  (cytosol)
   Genes: WP_010691555.1

68. UDP-N-acetylmuramoyl-L-alanyl-D-glutamyl-meso-2,6-diaminopimelate synthetase, EC 6.3.2.13
   Meso-2,6-Diaminoheptanedioate + ATP + UDP-N-acetylmuramoyl-L-alanyl-D-glutamate -> ADP + H+ + Phosphate + UDP-N-acetylmuramoyl-L-alanyl-D-gamma-glutamyl-meso-2,6-diaminopimelate  (cytosol)
   Genes: WP_010017722.1 or WP_010690665.1

69. UTP-glucose-1-phosphate uridylyltransferase (irreversible), EC 2.7.7.9
   D-Glucose 1-phosphate + H+ + UTP -> Diphosphate + UDPglucose  (cytosol)
   Genes: galU [WP_010691616_1]

70. Glutamine-fructose-6-phosphate transaminase, EC 2.6.1.16
   D-Fructose 6-phosphate + L-Glutamine -> D-Glucosamine 6-phosphate + L-Glutamate  (cytosol)
   Genes: WP_010692038.1

71. Phosphoglucosamine mutase, EC 5.4.2.10
   D-Glucosamine 1-phosphate <-> D-Glucosamine 6-phosphate  (cytosol)
   Genes: WP_010017534.1

72. Glutamate racemase, EC 5.1.1.3
   D-Glutamate <-> L-Glutamate  (cytosol)
   Genes: murI [WP_056994987_1]

73. Murein D,D-carboxypeptidase (murein5p3p) (periplasm), EC 3.4.16.4
   H2O + Two linked disacharide pentapeptide and tripeptide murein units (uncrosslinked, middle of chain) -> D-Alanine + Two linked disacharide tetrapeptide and tripeptide murein units (uncrosslinked, middle of chain)  (extracellular space)
   Genes: WP_010690717.1

74. Myo-inositol 1-phosphatase, EC 3.1.3.25
   H2O + 1D-myo-Inositol 1-phosphate -> Myo-Inositol + Phosphate  (cytosol)
   Genes: WP_010692084.1

75. Murein polymerizing transglycosylase
   2 Undecaprenyl-diphospho-N-acetylmuramoyl-(N-acetylglucosamine)-L-ala-D-glu-meso-2,6-diaminopimeloyl-D-ala-D-ala -> 2 H+ + Two linked disacharide pentapeptide murein units (uncrosslinked, middle of chain) + 2 Undecaprenyl diphosphate  (extracellular space)
   Genes: WP_010690672.1

76. Murein crosslinking transpeptidase 1A:(A2pm->D-ala) (periplasm)
   Two linked disacharide pentapeptide murein units (uncrosslinked, middle of chain) -> D-Alanine + Two disacharide linked murein units, pentapeptide crosslinked tetrapeptide (A2pm->D-ala) (middle of chain)  (extracellular space)
   Genes: WP_010690672.1

77. Murein D,D-carboxypeptidase (murein5px4p) (periplasm), EC 3.4.16.4
   H2O + Two disacharide linked murein units, pentapeptide crosslinked tetrapeptide (A2pm->D-ala) (middle of chain) -> D-Alanine + Two disacharide linked murein units, tetrapeptide corsslinked tetrapeptide (A2pm->D-ala) (middle of chain)  (extracellular space)
   Genes: WP_010690717.1

78. Murein crosslinking transpeptidase 1B:(A2pm->A2pm) (periplasm)
   Two linked disacharide pentapeptide murein units (uncrosslinked, middle of chain) -> D-Alanyl-D-alanine + Two disacharide linked murein units, pentapeptide corsslinked tripeptide (A2pm->A2pm) (middle of chain)  (extracellular space)
   Genes: WP_010690672.1

79. Murein D,D-carboxypeptidase (murein5p5p) (periplasm), EC 3.4.16.4
   H2O + Two linked disacharide pentapeptide murein units (uncrosslinked, middle of chain) -> D-Alanine + Two linked disacharide pentapeptide and tetrapeptide murein units (uncrosslinked, middle of chain)  (extracellular space)
   Genes: WP_010690717.1

80. Murein D,D-carboxypeptidase (murein5p4p) (periplasm), EC 3.4.16.4
   H2O + Two linked disacharide pentapeptide and tetrapeptide murein units (uncrosslinked, middle of chain) -> D-Alanine + Two linked disacharide tetrapeptide murein units (uncrosslinked, middle of chain)  (extracellular space)
   Genes: WP_010690717.1

81. Murein polymerizing transglycosylase 2 (three linked units)
   Two linked disacharide pentapeptide murein units (uncrosslinked, middle of chain) + Undecaprenyl-diphospho-N-acetylmuramoyl-(N-acetylglucosamine)-L-ala-D-glu-meso-2,6-diaminopimeloyl-D-ala-D-ala -> H+ + Three linked disacharide pentapeptide murein units (uncrosslinked, middle of chain) + Undecaprenyl diphosphate  (extracellular space)
   Genes: WP_010690672.1

82. Murein crosslinking transpeptidase 1A:(A2pm->D-ala) (periplasm)
   Three linked disacharide pentapeptide murein units (uncrosslinked, middle of chain) -> 2 D-Alanine + Three disacharide linked murein units (pentapeptide crosslinked tetrapeptide (A2pm->D-ala) tetrapeptide corsslinked tetrapeptide (A2pm->D-ala)) (middle of chain)  (extracellular space)
   Genes: WP_010690672.1

83. Murein D,D-carboxypeptidase (murein5px4px4p) (periplasm), EC 3.4.16.4
   H2O + Three disacharide linked murein units (pentapeptide crosslinked tetrapeptide (A2pm->D-ala) tetrapeptide corsslinked tetrapeptide (A2pm->D-ala)) (middle of chain) -> D-Alanine + Three disacharide linked murein units (tetrapeptide crosslinked tetrapeptide (A2pm->D-ala) & tetrapeptide corsslinked tetrapeptide (A2pm->D-ala)) (middle of chain)  (extracellular space)
   Genes: WP_010690717.1

84. Undecaprenyl-diphosphatase
   H2O + Undecaprenyl diphosphate -> H+ + Phosphate + Undecaprenyl phosphate  (cytosol)

Genes: fabZ, WP_010691053.1, WP_010691048.1, WP_010691055.1, AABI07_RS05230, WP_056995032.1, WP_010017801.1, galU, WP_010692038.1, murI, WP_010690672.1, WP_010690717.1, WP_010692084.1, mraY, WP_010017534.1, WP_010017722.1, WP_010690665.1, WP_010692106.1, WP_010691554.1, WP_010691555.1, WP_010692050.1, WP_010017529.1, WP_056995040.1

Subsystem: Cell Envelope Biosynthesis